A KEGG organism pathway
Organism: Mesocricetus auratus (golden hamster) (Eukaryotes > Animals > Mammals > Rodents)
The steps and any description are KEGG's general ones. This genome's genes are matched to them by orthology.

Interactions and regulation (reference wiring, genes placed by orthology)
* Key: -> activation, -| inhibition, => induced expression, =| repressed expression, --- binding, -+- dissociation, ..> indirect effect, -/- lost interaction, ... state change.
* Prostaglandin I2 -> Adrb1 group (Adrb1, Adrb2, Drd1, Drd5, Adora2a, Htr4, Htr6, Ptger2, Adcyap1r1, Vipr2, Crhr1, Crhr2, Lhcgr, Tshr, Mc2r, Glp1r, Gpr119, Fshr, Npr1)
* Adrb1 group -> Gnas/101834284 [GNAS]
* Gnas/101834284 [GNAS] -> Adcy1 group (Adcy1, Adcy2, Adcy3, Adcy4, Adcy5, Adcy6, Adcy7, Adcy8, Adcy9)
* Adcy1 group -> 3',5'-Cyclic AMP
* 3',5'-Cyclic AMP -> Hcn2/Hcn4; Cnga1 group (Cnga1, Cnga2, Cnga3, Cnga4, Cngb3, 101841738 [CNGB1]); Rapgef3/Rapgef4; Prkacb/Prkaca; Popdc1/Popdc2/Popdc3
* Rapgef3/Rapgef4 -> Rras/Rras2; Mapk9/Mapk8/Mapk10; Rap1a/Rap1b
* Rras/Rras2 -> Pld2/Pld1; Plce1
* Plce1 -> Diacylglycerol; D-myo-Inositol 1,4,5-trisphosphate
* Pld2/Pld1 -> Phosphatidate
* Rap1a/Rap1b -> Plce1; Tiam1; Vav2/Vav3/Vav1; Arap3; Afdn; Pik3cb group (Pik3cb, Pik3cd, Pik3ca, Pik3r2, Pik3r1, 101831400 [PIK3R1_2_3]); Braf; Raf1
* Vav2/Vav3/Vav1 -> Rac1/Rac2/Rac3
* Rac1/Rac2/Rac3 -> Pak1
* Tiam1 -> Rac1/Rac2/Rac3
* Arap3 -| Rhoa/101833518 [RHOA]
* Braf -> Map2k1/Map2k2 (phosphorylation)
* Map2k1/Map2k2 -> Mapk1/Mapk3 (phosphorylation)
* Mapk1/Mapk3 -> Creb1 group (Creb1, Creb3l3, Creb3l1, Creb3l2, Creb3, Creb3l4, Creb5) (phosphorylation)
* Creb1 group => Bdnf; Fos; Jun
* Raf1 -> Map2k1/Map2k2 (phosphorylation)
* Pik3cb group -> Akt2/Akt1/Akt3 (indirect effect)
* Prkacb/Prkaca -> Sox9; Orai1
* Prkacb/Prkaca -| Bad; Rhoa/101833518 [RHOA]; Nfatc1; Gli3; Raf1 (phosphorylation)
* Prkacb/Prkaca -> Ppp1r1b; the complex of Ep300/Crebbp + Creb1 group; the complex of Nfkb1/Rela + Nfkbia; Ppara; Pln; Ryr2; Grin1 group (Grin1, Grin2a, Grin2b, Grin2c, Grin2d, Grin3a, Grin3b); Gria1 group (Gria1, Gria2, Gria3, Gria4); Cftr; Fxyd1; Slc9a1; Atp2b2 group (Atp2b2, Atp2b3, Atp2b1, Atp2b4, 121136402 [ATP2B], 121138665 [ATP2B]); Cacna1c group (Cacna1c, Cacna1d, Cacna1f, Cacna1s); Pde3a group (Pde3a, Pde3b, Pde4b, Pde4d, Pde4a, Pde4c, Pde10a); Lipe; Tnni3 (phosphorylation)
* Ppp1r1b -| Ppp1ca/Ppp1cb/Ppp1cc
* Ppp1ca/Ppp1cb/Ppp1cc -| Creb1 group
* Gli3 => Gli1; Ptch1; Hhip
* Nfatc1 => F2r
* Ppara => Acox1/Acox3
* Sox9 => Amh
* Rhoa/101833518 [RHOA] -> Rock1/Rock2
* Rock1/Rock2 -| Ppp1r12a (phosphorylation)
* Ppp1r12a -| Myl9 (dephosphorylation)
* Fxyd1 --- Atp1a3 group (Atp1a3, Atp1a1, Atp1a2, Atp1b4, Atp1b1, Atp1b2, Atp1b3, Fxyd2, 101844581 [ATP1A])
* Popdc1/Popdc2/Popdc3 --- Kcnk2
* Oleoylethanolamide -> Adrb1 group
* L-Adrenaline -> Adrb1 group; Adrb2 group (Adrb2, Htr1d, Htr1a, Htr1f, Htr1b, Chrm1, Chrm2, Drd2, Gabbr1, Gabbr2, Adora1, Ednra, Npy1r, Sstr1, Sstr2, Sstr5, Hcar1, Hcar2, Ffar2, Sucnr1, Ptger3, Oxtr, Ghsr)
* Adrb2 group -> Gnai2/Gnai3/Gnai1
* Gnai2/Gnai3/Gnai1 -| Adcy1 group
* Vip -> Adrb1 group
* Gcg -> Adrb1 group
* Gpha2/Gphb5 -> Adrb1 group
* L-Noradrenaline -> Adrb1 group; Adrb2 group
* Cga/Tshb -> Adrb1 group
* Gip -> Adrb1 group
* Nppa -> Adrb1 group
* Crh -> Adrb1 group
* Cga/Fshb -> Adrb1 group
* Adcyap1 -> Adrb1 group
* Pomc -> Adrb1 group
* Cga/Lhb -> Adrb1 group
* Serotonin -> Adrb1 group; Adrb2 group
* HCO3- -> Adcy10
* Adcy10 -> 3',5'-Cyclic AMP
* Calcium cation -> Adcy10
* Dopamine -> Adrb1 group; Adrb2 group
* 3-Hydroxyoctanoate -> Adrb2 group
* 4-Aminobutanoate -> Adrb2 group
* Edn1/Edn2/Edn3 -> Adrb2 group
* (S)-Lactate -> Adrb2 group
* Sst -> Adrb2 group
* Adenosine -> Adrb1 group; Adrb2 group
* Acetylcholine -> Adrb2 group
* (R)-3-Hydroxybutanoate -> Adrb2 group
* Succinate -> Adrb2 group
* Prostaglandin E2 -> Adrb1 group; Adrb2 group
* Npy -> Adrb2 group
* Ghrl -> Adrb2 group
* 121140244 [OXT]/121140522 [OXT] -> Adrb2 group
* Calcium cation -> Calml6 group (Calml6, Calm3, Calm2, Calm1, Calml4, 101825969 [CALM], 101840179 [CALM], 101840457 [CALM], 121136988 [CALM], 101833206 [CALM])
* Calml6 group -> Adcy1 group
* Camk2g group (Camk2g, Camk2b, Camk2d, Camk2a, Camk4) -| Adcy1 group
* Camk2g group -| Pde3a group (phosphorylation)
* Nfkb1/Rela => Amh

Genes
* Vip (101827292): VIP peptides isoform X1 [K05264]
* Crh (101827824): corticoliberin [K05256]
* Cga (101835965): glycoprotein hormones alpha chain precursor [K08522]
* Lhb (101844504): luteinizing hormone beta polypeptide precursor [K08521]
* Gpha2 (101844503): glycoprotein hormone alpha-2 isoform X1 [K25483]
* Gphb5 (106021363): glycoprotein hormone beta-5 [K25484]
* Tshb (101830447): thyrotropin subunit beta [K05251]
* Pomc (101822777): pro-opiomelanocortin [K05228]
* Gcg (106021062): pro-glucagon isoform X1 [K05259]
* Gip (101827768): gastric inhibitory polypeptide [K05258]
* Fshb (101838709): follitropin subunit beta precursor [K05250]
* Nppa (101838783): natriuretic peptides A [K12334]
* Adcyap1 (101837445): pituitary adenylate cyclase-activating polypeptide isoform X1 [K05262]
* Adrb1 (101830640): beta-1 adrenergic receptor [K04141]
* Adrb2 (101836719): beta-2 adrenergic receptor [K04142]
* Drd1 (101843956): D(1A) dopamine receptor [K04144]
* Drd5 (101833579): D(1B) dopamine receptor [K05840]
* Adora2a (101824159): adenosine receptor A2a [K04266]
* Htr4 (101836030): 5-hydroxytryptamine receptor 4 isoform X1 [K04160]
* Htr6 (101833956): 5-hydroxytryptamine receptor 6 [K04162]
* Ptger2 (101826580): prostaglandin E2 receptor EP2 subtype isoform X1 [K04259]
* Adcyap1r1 (101835337): pituitary adenylate cyclase-activating polypeptide type I receptor isoform X1 [K04587]
* Vipr2 (101838533): vasoactive intestinal polypeptide receptor 2 [K04590]
* Crhr1 (101829697): corticotropin-releasing factor receptor 1 precursor [K04578]
* Crhr2 (101840384): corticotropin-releasing factor receptor 2 isoform X5 [K04579]
* Lhcgr (101835084): lutropin-choriogonadotropic hormone receptor isoform X1 [K04248]
* Tshr (101843573): thyrotropin receptor [K04249]
* Mc2r (101825745): adrenocorticotropic hormone receptor [K04200]
* Glp1r (101827751): glucagon-like peptide 1 receptor [K04581]
* Gpr119 (101831592): glucose-dependent insulinotropic receptor [K08424]
* Fshr (101835340): follicle-stimulating hormone receptor precursor [K04247]
* Npr1 (101827695): atrial natriuretic peptide receptor 1 isoform X1 [K12323; EC 4.6.1.2]
* Gnas (101834728): guanine nucleotide-binding protein G(s) subunit alpha [K04632]
* 101834284: neuroendocrine secretory protein 55 [K04632]
* Edn1 (101823078): endothelin-1 [K16366]
* Edn2 (101842555): endothelin-2 [K16367]
* Edn3 (101837967): endothelin-3 [K05227]
* Sst (101822745): somatostatin [K05237]
* Npy (101841245): pro-neuropeptide Y [K05232]
* Ghrl (101826236): appetite-regulating hormone isoform X1 [K05254]
* 121140244: oxytocin-neurophysin 1-like [K05243]
* 121140522: oxytocin-neurophysin 1-like [K05243]
* Htr1d (101823140): 5-hydroxytryptamine receptor 1D [K04153]
* Htr1a (101828602): 5-hydroxytryptamine receptor 1A [K04153]
* Htr1f (101827066): 5-hydroxytryptamine receptor 1F [K04153]
* Htr1b (101840272): 5-hydroxytryptamine receptor 1B [K04153]
* Chrm1 (101828505): muscarinic acetylcholine receptor M1 [K04129]
* Chrm2 (101844151): muscarinic acetylcholine receptor M2 [K04130]
* Drd2 (101823722): D(2) dopamine receptor [K04145]
* Gabbr1 (101823351): gamma-aminobutyric acid type B receptor subunit 1 isoform X1 [K04615]
* Gabbr2 (101829101): gamma-aminobutyric acid type B receptor subunit 2 isoform X1 [K04615]
* Adora1 (101823380): adenosine receptor A1 isoform X1 [K04265]
* Ednra (101832204): endothelin-1 receptor [K04197]
* Npy1r (101838563): neuropeptide Y receptor type 1 [K04204]
* Sstr1 (101824516): somatostatin receptor type 1 [K04217]
* Sstr2 (101831657): somatostatin receptor type 2 isoform X2 [K04218]
* Sstr5 (101842186): somatostatin receptor type 5 [K04221]
* Hcar1 (101827697): hydroxycarboxylic acid receptor 1 [K08401]
* Hcar2 (106021990): hydroxycarboxylic acid receptor 2 [K08402]
* Ffar2 (101835275): free fatty acid receptor 2 [K04328]
* Sucnr1 (101826981): succinate receptor 1 [K10042]
* Ptger3 (101837737): prostaglandin E2 receptor EP3 subtype isoform X1 [K04260]
* Oxtr (101833814): oxytocin receptor [K04229]
* Ghsr (101826609): growth hormone secretagogue receptor type 1 [K04284]
* Gnai2 (101832028): guanine nucleotide-binding protein G(i) subunit alpha-2 [K04630]
* Gnai3 (101831676): guanine nucleotide-binding protein G(i) subunit alpha-3 [K04630]
* Gnai1 (101828746): guanine nucleotide-binding protein G(i) subunit alpha-1 [K04630]
* Adcy1 (101822607): adenylate cyclase type 1 [K08041; EC 4.6.1.1]
* Adcy2 (101836580): adenylate cyclase type 2 isoform X2 [K08042; EC 4.6.1.1]
* Adcy3 (101844476): LOW QUALITY PROTEIN: adenylate cyclase type 3 [K08043; EC 4.6.1.1]
* Adcy4 (101841504): adenylate cyclase type 4 [K08044; EC 4.6.1.1]
* Adcy5 (101827234): adenylate cyclase type 5 [K08045; EC 4.6.1.1]
* Adcy6 (101835563): LOW QUALITY PROTEIN: adenylate cyclase type 6 [K08046; EC 4.6.1.1]
* Adcy7 (101839314): adenylate cyclase type 7 isoform X2 [K08047; EC 4.6.1.1]
* Adcy8 (101827170): adenylate cyclase type 8 isoform X1 [K08048; EC 4.6.1.1]
* Adcy9 (101842546): adenylate cyclase type 9 isoform X2 [K08049; EC 4.6.1.1]
* Adcy10 (101832361): adenylate cyclase type 10 [K11265; EC 4.6.1.1]
* Cnga1 (101826392): cGMP-gated cation channel alpha-1 [K04948]
* Cnga2 (101823343): cyclic nucleotide-gated olfactory channel [K04949]
* Cnga3 (101833600): cyclic nucleotide-gated cation channel alpha-3 [K04950]
* Cnga4 (101827472): cyclic nucleotide-gated cation channel alpha-4 [K04951]
* 101841738: cyclic nucleotide-gated cation channel beta-1 [K04952]
* Cngb3 (101843736): LOW QUALITY PROTEIN: cyclic nucleotide-gated cation channel beta-3 [K04953]
* Calml6 (121135759): calmodulin-like protein 6 [K02183]
* 101825969: calmodulin-1-like [K02183]
* 101840179: calmodulin-like protein 3 [K02183]
* 101840457: calmodulin-4 [K02183]
* Calm3 (101823161): calmodulin-3 [K02183]
* Calm2 (101832379): calmodulin-2 [K02183]
* Calm1 (101828975): calmodulin-1 [K02183]
* 121136988: calmodulin-alpha-like [K02183]
* Calml4 (101834468): calmodulin-like protein 4 [K02183]
* 101833206: calmodulin-A-like [K02183]
* Camk2g (101830635): calcium/calmodulin-dependent protein kinase type II subunit gamma isoform X5 [K04515; EC 2.7.11.17]
* Camk2b (101833722): calcium/calmodulin-dependent protein kinase type II subunit beta isoform X13 [K04515; EC 2.7.11.17]
* Camk2d (101833285): calcium/calmodulin-dependent protein kinase type II subunit delta isoform X1 [K04515; EC 2.7.11.17]
* Camk2a (101841273): calcium/calmodulin-dependent protein kinase type II subunit alpha isoform X1 [K04515; EC 2.7.11.17]
* Camk4 (101841141): calcium/calmodulin-dependent protein kinase type IV isoform X2 [K05869; EC 2.7.11.17]
* Popdc1 (101840262): blood vessel epicardial substance [K21108]
* Popdc2 (101835759): popeye domain-containing protein 2 isoform X1 [K26206]
* Popdc3 (101840537): popeye domain-containing protein 3 [K26207]
* Kcnk2 (101834841): potassium channel subfamily K member 2 isoform X1 [K04913]
* Hcn2 (101843899): potassium/sodium hyperpolarization-activated cyclic nucleotide-gated channel 2 isoform X1 [K04955]
* Hcn4 (101833056): LOW QUALITY PROTEIN: potassium/sodium hyperpolarization-activated cyclic nucleotide-gated channel 4 [K04957]
* Abcc4 (101836554): multidrug resistance-associated protein 4 [K05673]
* Rapgef3 (101828520): rap guanine nucleotide exchange factor 3 isoform X4 [K08014]
* Rapgef4 (101839349): rap guanine nucleotide exchange factor 4 isoform X4 [K04351]
* Rras (101826841): ras-related protein R-Ras [K07829]
* Rras2 (101833340): ras-related protein R-Ras2 [K07830]
* Pld2 (101842050): phospholipase D2 [K01115; EC 3.1.4.4]
* Pld1 (101827579): phospholipase D1 isoform X1 [K01115; EC 3.1.4.4]
* Plce1 (101832834): 1-phosphatidylinositol 4,5-bisphosphate phosphodiesterase epsilon-1 isoform X4 [K05860; EC 3.1.4.11]
* Mapk9 (101832187): mitogen-activated protein kinase 9 isoform X1 [K04440; EC 2.7.11.24]
* Mapk8 (101827071): mitogen-activated protein kinase 8 isoform X1 [K04440; EC 2.7.11.24]
* Mapk10 (101841730): mitogen-activated protein kinase 10 isoform X1 [K04440; EC 2.7.11.24]
* Rap1a (101841364): ras-related protein Rap-1A isoform X1 [K04353]
* Rap1b (101823756): ras-related protein Rap-1b [K07836]
* Tiam1 (101830242): T-lymphoma invasion and metastasis-inducing protein 1 isoform X1 [K05731]
* Vav2 (101829386): guanine nucleotide exchange factor VAV2 isoform X6 [K05730]
* Vav3 (101838062): guanine nucleotide exchange factor VAV3 isoform X2 [K05730]
* Vav1 (101822781): proto-oncogene vav [K05730]
* Rac1 (101841113): ras-related C3 botulinum toxin substrate 1 isoform X2 [K04392]
* Rac2 (101824666): ras-related C3 botulinum toxin substrate 2 [K07860]
* Rac3 (101835840): ras-related C3 botulinum toxin substrate 3 isoform X1 [K07861]
* Pak1 (101843056): serine/threonine-protein kinase PAK 1 [K04409; EC 2.7.11.1]
* Arap3 (101826958): LOW QUALITY PROTEIN: arf-GAP with Rho-GAP domain, ANK repeat and PH domain-containing protein 3 [K12490]
* 101833518: transforming protein RhoA-like [K04513]
* Rhoa (101831918): transforming protein RhoA [K04513]
* Afdn (101823227): afadin isoform X1 [K05702]
* Pik3cb (101823280): phosphatidylinositol 4,5-bisphosphate 3-kinase catalytic subunit beta isoform [K00922; EC 2.7.1.153]
* Pik3cd (101828739): phosphatidylinositol 4,5-bisphosphate 3-kinase catalytic subunit delta isoform isoform X4 [K00922; EC 2.7.1.153]
* Pik3ca (101843471): phosphatidylinositol 4,5-bisphosphate 3-kinase catalytic subunit alpha isoform [K00922; EC 2.7.1.153]
* Pik3r2 (101829045): phosphatidylinositol 3-kinase regulatory subunit beta isoform X2 [K02649]
* Pik3r1 (101835039): phosphatidylinositol 3-kinase regulatory subunit alpha isoform X1 [K02649]
* 101831400: phosphatidylinositol 3-kinase regulatory subunit gamma isoform X1 [K02649]
* Akt2 (101842312): RAC-beta serine/threonine-protein kinase isoform X1 [K04456; EC 2.7.11.1]
* Akt1 (101825464): RAC-alpha serine/threonine-protein kinase [K04456; EC 2.7.11.1]
* Akt3 (101840296): RAC-gamma serine/threonine-protein kinase [K04456; EC 2.7.11.1]
* Braf (101823512): serine/threonine-protein kinase B-raf isoform X1 [K04365; EC 2.7.11.1]
* Raf1 (101843997): RAF proto-oncogene serine/threonine-protein kinase isoform X2 [K04366; EC 2.7.11.1]
* Map2k1 (101831139): dual specificity mitogen-activated protein kinase kinase 1 isoform X1 [K04368; EC 2.7.12.2]
* Map2k2 (101822879): dual specificity mitogen-activated protein kinase kinase 2 isoform X1 [K04369; EC 2.7.12.2]
* Mapk1 (101825943): mitogen-activated protein kinase 1 [K04371; EC 2.7.11.24]
* Mapk3 (101841668): LOW QUALITY PROTEIN: mitogen-activated protein kinase 3 [K04371; EC 2.7.11.24]
* Prkacb (101841299): cAMP-dependent protein kinase catalytic subunit beta isoform X1 [K04345; EC 2.7.11.11]
* Prkaca (101840885): cAMP-dependent protein kinase catalytic subunit alpha isoform X1 [K04345; EC 2.7.11.11]
* Ppp1r1b (101841550): protein phosphatase 1 regulatory subunit 1B [K15494]
* Ppp1ca (101827540): serine/threonine-protein phosphatase PP1-alpha catalytic subunit [K06269; EC 3.1.3.16]
* Ppp1cb (101825320): serine/threonine-protein phosphatase PP1-beta catalytic subunit [K06269; EC 3.1.3.16]
* Ppp1cc (101843083): serine/threonine-protein phosphatase PP1-gamma catalytic subunit [K06269; EC 3.1.3.16]
* Creb1 (101838929): cyclic AMP-responsive element-binding protein 1 [K05870]
* Creb3l3 (101823321): cyclic AMP-responsive element-binding protein 3-like protein 3 isoform X2 [K09048]
* Creb3l1 (101837749): cyclic AMP-responsive element-binding protein 3-like protein 1 [K09048]
* Creb3l2 (101844692): cyclic AMP-responsive element-binding protein 3-like protein 2 isoform X2 [K09048]
* Creb3 (101834652): cyclic AMP-responsive element-binding protein 3 isoform X1 [K09048]
* Creb3l4 (101826865): cyclic AMP-responsive element-binding protein 3-like protein 4 isoform X1 [K09048]
* Creb5 (101844837): cyclic AMP-responsive element-binding protein 5 isoform X2 [K09047]
* Ep300 (101838297): histone acetyltransferase p300 isoform X1 [K04498; EC 2.3.1.48]
* Crebbp (101842987): CREB-binding protein isoform X1 [K04498; EC 2.3.1.48]
* Bdnf (101837384): LOW QUALITY PROTEIN: brain-derived neurotrophic factor [K04355]
* Fos (101831721): proto-oncogene c-Fos [K04379]
* Jun (101829259): transcription factor AP-1 [K04448]
* Gli3 (101832795): transcriptional activator GLI3 isoform X1 [K06230]
* Gli1 (101832916): zinc finger protein GLI1 isoform X1 [K16797]
* Ptch1 (101823482): protein patched homolog 1 isoform X1 [K06225]
* Hhip (101828564): LOW QUALITY PROTEIN: hedgehog-interacting protein [K06231]
* Nfkbia (101835014): NF-kappa-B inhibitor alpha [K04734]
* Nfkb1 (101839499): nuclear factor NF-kappa-B p105 subunit isoform X1 [K02580]
* Rela (101831177): transcription factor p65 isoform X1 [K04735]
* Sox9 (101832183): transcription factor SOX-9 [K18435]
* Amh (101826563): muellerian-inhibiting factor isoform X1 [K04665]
* Ppara (101827388): peroxisome proliferator-activated receptor alpha [K07294]
* Acox1 (101838571): peroxisomal acyl-coenzyme A oxidase 1 isoform X1 [K00232; EC 1.3.3.6]
* Acox3 (101841437): peroxisomal acyl-coenzyme A oxidase 3 isoform X1 [K00232; EC 1.3.3.6]
* Nfatc1 (101844781): nuclear factor of activated T-cells, cytoplasmic 1 isoform X1 [K04446]
* F2r (101844170): proteinase-activated receptor 1 [K03914]
* Bad (101836153): bcl2-associated agonist of cell death isoform X1 [K02158]
* Lipe (101825806): hormone-sensitive lipase isoform X3 [K07188; EC 3.1.1.79]
* Rock1 (101843167): rho-associated protein kinase 1 isoform X1 [K04514; EC 2.7.11.39]
* Rock2 (101838535): rho-associated protein kinase 2 isoform X1 [K17388; EC 2.7.11.39]
* Ppp1r12a (101822552): protein phosphatase 1 regulatory subunit 12A isoform X1 [K06270]
* Myl9 (101837553): myosin regulatory light polypeptide 9 [K12755]
* Tnni3 (101830909): troponin I, cardiac muscle [K12044]
* Pln (101844657): cardiac phospholamban [K05852]
* Atp2a2 (101841211): sarcoplasmic/endoplasmic reticulum calcium ATPase 2 [K05853; EC 7.2.2.10]
* Atp2a3 (101828431): sarcoplasmic/endoplasmic reticulum calcium ATPase 3 isoform X1 [K05853; EC 7.2.2.10]
* Atp2a1 (101824306): sarcoplasmic/endoplasmic reticulum calcium ATPase 1 isoform X1 [K05853; EC 7.2.2.10]
* Ryr2 (101841801): ryanodine receptor 2 isoform X1 [K04962]
* Grin1 (101827090): glutamate receptor ionotropic, NMDA 1 isoform X1 [K05208]
* Grin2a (101824116): glutamate receptor ionotropic, NMDA 2A [K05209]
* Grin2b (101824692): glutamate receptor ionotropic, NMDA 2B [K05210]
* Grin2c (101826172): LOW QUALITY PROTEIN: glutamate receptor ionotropic, NMDA 2C [K05211]
* Grin2d (101822703): glutamate receptor ionotropic, NMDA 2D [K05212]
* Grin3a (101834481): glutamate receptor ionotropic, NMDA 3A [K05213]
* Grin3b (101838616): glutamate receptor ionotropic, NMDA 3B [K05214]
* Gria1 (101836867): glutamate receptor 1 isoform X1 [K05197]
* Gria2 (101828199): glutamate receptor 2 isoform X6 [K05198]
* Gria3 (101823120): glutamate receptor 3 isoform X1 [K05199]
* Gria4 (101822769): glutamate receptor 4 isoform X7 [K05200]
* Cftr (101831516): cystic fibrosis transmembrane conductance regulator [K05031; EC 5.6.1.6]
* Atp1a3 (101828152): LOW QUALITY PROTEIN: sodium/potassium-transporting ATPase subunit alpha-3 [K01539; EC 7.2.2.13]
* Atp1a1 (101828029): sodium/potassium-transporting ATPase subunit alpha-1 [K01539; EC 7.2.2.13]
* Atp1a2 (101844313): LOW QUALITY PROTEIN: sodium/potassium-transporting ATPase subunit alpha-2 [K01539; EC 7.2.2.13]
* 101844581: sodium/potassium-transporting ATPase subunit alpha-4 isoform X1 [K01539; EC 7.2.2.13]
* Atp1b4 (101844422): protein ATP1B4 [K01540]
* Atp1b1 (101828802): sodium/potassium-transporting ATPase subunit beta-1 [K01540]
* Atp1b2 (101833660): sodium/potassium-transporting ATPase subunit beta-2 [K01540]
* Atp1b3 (101836917): sodium/potassium-transporting ATPase subunit beta-3 isoform X1 [K01540]
* Fxyd2 (106021095): sodium/potassium-transporting ATPase subunit gamma isoform X1 [K01538]
* Fxyd1 (101832822): phospholemman isoform X2 [K13360]
* Slc9a1 (101829817): sodium/hydrogen exchanger 1 [K05742]
* Orai1 (101830091): calcium release-activated calcium channel protein 1 [K16056]
* Atp2b2 (101825024): plasma membrane calcium-transporting ATPase 2 isoform X1 [K05850; EC 7.2.2.10]
* Atp2b3 (101840779): plasma membrane calcium-transporting ATPase 3 isoform X5 [K05850; EC 7.2.2.10]
* Atp2b1 (101838198): plasma membrane calcium-transporting ATPase 1 isoform X1 [K05850; EC 7.2.2.10]
* 121136402: LOW QUALITY PROTEIN: plasma membrane calcium-transporting ATPase 4-like [K05850; EC 7.2.2.10]
* Atp2b4 (101826619): plasma membrane calcium-transporting ATPase 4 isoform X1 [K05850; EC 7.2.2.10]
* 121138665: plasma membrane calcium-transporting ATPase 4 isoform X1 [K05850; EC 7.2.2.10]
* Cacna1c (101834428): voltage-dependent L-type calcium channel subunit alpha-1C isoform X23 [K04850]
* Cacna1d (101825756): voltage-dependent L-type calcium channel subunit alpha-1D [K04851]
* Cacna1f (101830198): voltage-dependent L-type calcium channel subunit alpha-1F [K04853]
* Cacna1s (101835763): voltage-dependent L-type calcium channel subunit alpha-1S isoform X1 [K04857]
* Pde3a (101830782): cGMP-inhibited 3',5'-cyclic phosphodiesterase A isoform X1 [K19021; EC 3.1.4.17]
* Pde3b (101837973): cGMP-inhibited 3',5'-cyclic phosphodiesterase B [K13296; EC 3.1.4.17]
* Pde4b (101825925): cAMP-specific 3',5'-cyclic phosphodiesterase 4B isoform X4 [K13293; EC 3.1.4.53]
* Pde4d (101823873): cAMP-specific 3',5'-cyclic phosphodiesterase 4D isoform X1 [K13293; EC 3.1.4.53]
* Pde4a (101832298): LOW QUALITY PROTEIN: cAMP-specific 3',5'-cyclic phosphodiesterase 4A [K13293; EC 3.1.4.53]
* Pde4c (101844613): LOW QUALITY PROTEIN: cAMP-specific 3',5'-cyclic phosphodiesterase 4C [K13293; EC 3.1.4.53]
* Pde10a (101835622): cAMP and cAMP-inhibited cGMP 3',5'-cyclic phosphodiesterase 10A isoform X1 [K18438; EC 3.1.4.17, 3.1.4.35]

Compounds on the reference map, across all species
AMP; Succinate; Calcium cation; H+; Diacylglycerol; (S)-Lactate; Adenosine; Potassium cation; HCO3-; 4-Aminobutanoate; Phosphatidate; L-Noradrenaline; 3',5'-Cyclic AMP; Prostaglandin E2; Cl-; Serotonin; L-Adrenaline; (R)-3-Hydroxybutanoate; D-myo-Inositol 1,4,5-trisphosphate; Prostaglandin I2; Sodium cation; Acetylcholine; Dopamine; Oleoylethanolamide; 3-Hydroxyoctanoate

This pathway is cAMP signaling pathway - Mesocricetus auratus (golden hamster).
KEGG pathway maua04024
Class: Environmental Information Processing > Signal transduction

cAMP is one of the most common and universal second messengers, and its formation is promoted by adenylyl cyclase (AC) activation after ligation of G protein-coupled receptors (GPCRs) by ligands including hormones, neurotransmitters, and other signaling molecules. cAMP regulates pivotal physiologic processes including metabolism, secretion, calcium homeostasis, muscle contraction, cell fate, and gene transcription. cAMP acts directly on three main targets: protein kinase A (PKA), the exchange protein activated by cAMP (Epac), and cyclic nucleotide-gated ion channels (CNGCs). PKA modulates, via phosphorylation, a number of cellular substrates, including transcription factors, ion channels, transporters, exchangers, intracellular Ca2+ -handling proteins, and the contractile machinery. Epac proteins function as guanine nucleotide exchange factors (GEFs) for both Rap1 and Rap2. Various effector proteins, including adaptor proteins implicated in modulation of the actin cytoskeleton, regulators of G proteins of the Rho family, and phospholipases, relay signaling downstream from Rap.

Related pathways
* Fatty acid degradation; Rap1 signaling pathway; Calcium signaling pathway; PI3K-Akt signaling pathway; Apoptosis; Cardiac muscle contraction; Hedgehog signaling pathway; Long-term potentiation; Olfactory transduction; Pancreatic secretion; Bile secretion
